Folate biosynthesis - Sphingosinicella sp. BN140058
KEGG pathway sphs00790
Organism: Sphingosinicella sp. BN140058 (Prokaryotes > Bacteria > Alphaproteobacteria > Sphingosinicella)
The steps and any description are KEGG's general ones. This genome's genes are matched to them by orthology.
Only part of this genome's gene assignments is listed here.
Class: Metabolism > Metabolism of cofactors and vitamins

## Tetrahydrofolate biosynthesis, GTP => THF (module M00126, complete in this genome)
1) GTP => Formamidopyrimidine nucleoside triphosphate. GTP + H2O <=> Formamidopyrimidine nucleoside triphosphate (R00428, EC 3.5.4.16). Catalysed by GTP cyclohydrolase IA: folE (ETR14_21855).
2) Formamidopyrimidine nucleoside triphosphate => 2,5-Diaminopyrimidine nucleoside triphosphate. Formamidopyrimidine nucleoside triphosphate + H2O <=> 2,5-Diaminopyrimidine nucleoside triphosphate + Formate (R05046, EC 3.5.4.16). Catalysed by GTP cyclohydrolase IA: folE.
3) 2,5-Diaminopyrimidine nucleoside triphosphate <=> 2,5-Diamino-6-(5'-triphosphoryl-3',4'-trihydroxy-2'-oxopentyl)-amino-4-oxopyrimidine (R05048, EC 3.5.4.16). Catalysed by GTP cyclohydrolase IA: folE.
4) 2,5-Diamino-6-(5'-triphosphoryl-3',4'-trihydroxy-2'-oxopentyl)-amino-4-oxopyrimidine => 7,8-Dihydroneopterin 3'-triphosphate. 7,8-Dihydroneopterin 3'-triphosphate + H2O <=> 2,5-Diamino-6-(5'-triphosphoryl-3',4'-trihydroxy-2'-oxopentyl)-amino-4-oxopyrimidine (R04639, EC 3.5.4.16). Catalysed by GTP cyclohydrolase IA: folE.
5) 7,8-Dihydroneopterin 3'-triphosphate => Dihydroneopterin phosphate. Reaction R04638.
6) Dihydroneopterin phosphate => 7,8-Dihydroneopterin. Reaction R04621.
  Alternative to steps 5-6: 7,8-Dihydroneopterin 3'-triphosphate => 7,8-Dihydroneopterin. 7,8-Dihydroneopterin 3'-triphosphate + 3 H2O <=> 7,8-Dihydroneopterin + 3 Orthophosphate (R04620, EC 3.1.3.1). Catalysed by alkaline phosphatase: ETR14_09280; alkaline phosphatase D: ETR14_14350.
7) 7,8-Dihydroneopterin => 6-(Hydroxymethyl)-7,8-dihydropterin. 7,8-Dihydroneopterin <=> Glycolaldehyde + 6-(Hydroxymethyl)-7,8-dihydropterin (R03504, EC 4.1.2.25). Catalysed by 7,8-dihydroneopterin aldolase/epimerase/oxygenase: ETR14_08740.
8) 6-(Hydroxymethyl)-7,8-dihydropterin => 6-Hydroxymethyl-7,8-dihydropterin diphosphate. ATP + 6-(Hydroxymethyl)-7,8-dihydropterin <=> AMP + 6-Hydroxymethyl-7,8-dihydropterin diphosphate (R03503, EC 2.7.6.3). Catalysed by 2-amino-4-hydroxy-6-hydroxymethyldihydropteridine diphosphokinase: folK (ETR14_25670).
9) From the product of step 7: 6-(Hydroxymethyl)-7,8-dihydropterin => Dihydropteroate. 6-(Hydroxymethyl)-7,8-dihydropterin + 4-Aminobenzoate <=> Dihydropteroate + H2O (R03066, EC 2.5.1.15). Catalysed by dihydropteroate synthase: folP (ETR14_19155).
10) From the product of step 8: 6-Hydroxymethyl-7,8-dihydropterin diphosphate => Dihydropteroate. 6-Hydroxymethyl-7,8-dihydropterin diphosphate + 4-Aminobenzoate <=> Diphosphate + Dihydropteroate (R03067, EC 2.5.1.15). Catalysed by dihydropteroate synthase: folP.
11) Dihydropteroate => Dihydrofolate. ATP + Dihydropteroate + L-Glutamate <=> ADP + Orthophosphate + Dihydrofolate (R02237, EC 6.3.2.12, 6.3.2.17). Catalysed by dihydrofolate synthase / folylpolyglutamate synthase: ETR14_21555.
12) Dihydrofolate <=> Tetrahydrofolate. Tetrahydrofolate + NAD+ <=> Dihydrofolate + NADH + H+ (R00936, EC 1.5.1.3). Catalysed by dihydrofolate reductase: ETR14_03985. Alternatively: Tetrahydrofolate + NADP+ <=> Dihydrofolate + NADPH + H+ (R00939, EC 1.5.1.3). Catalysed by dihydrofolate reductase: ETR14_03985.

## Molybdenum cofactor biosynthesis, GTP => molybdenum cofactor (module M00880, complete in this genome)
1) GTP => (8S)-3',8-Cyclo-7,8-dihydroguanosine 5'-triphosphate. GTP + S-Adenosyl-L-methionine + Reduced acceptor <=> (8S)-3',8-Cyclo-7,8-dihydroguanosine 5'-triphosphate + 5'-Deoxyadenosine + L-Methionine + Acceptor (R09394, EC 4.1.99.22). Catalysed by GTP 3',8-cyclase: moaA (ETR14_25005).
2) (8S)-3',8-Cyclo-7,8-dihydroguanosine 5'-triphosphate => Precursor Z. (8S)-3',8-Cyclo-7,8-dihydroguanosine 5'-triphosphate + H2O <=> Precursor Z + Diphosphate (R11372, EC 4.6.1.17). Catalysed by cyclic pyranopterin monophosphate synthase: moaC (ETR14_25020).
3) Precursor Z => Molybdopterin. Precursor Z + 2 Thiocarboxy-[sulfur-carrier protein] <=> Molybdopterin + 2 Sulfur-carrier protein (R09395, EC 2.8.1.12). Catalysed by molybdopterin synthase catalytic subunit: ETR14_19955, ETR14_25030.
4) Molybdopterin => Adenylated molybdopterin. ATP + Molybdopterin <=> Diphosphate + Adenylated molybdopterin (R09726, EC 2.7.7.75). Catalysed by molybdopterin adenylyltransferase: moaB (ETR14_25025).
5) Adenylated molybdopterin => Molybdoenzyme molybdenum cofactor. Adenylated molybdopterin + Molybdate <=> Molybdoenzyme molybdenum cofactor + AMP + H2O (R09735, EC 2.10.1.1). Catalysed by molybdopterin molybdotransferase: ETR14_14105, ETR14_25015.

## PreQ1 biosynthesis, GTP => 7-Aminomethyl-7-deazaguanine (module M00988, partly present)
1) GTP => Formamidopyrimidine nucleoside triphosphate. Reaction R00428 (folE), as in step 1 of module M00126.
2) Formamidopyrimidine nucleoside triphosphate => 2,5-Diaminopyrimidine nucleoside triphosphate. Reaction R05046 (folE), as in step 2 of module M00126.
3) 2,5-Diaminopyrimidine nucleoside triphosphate => 2,5-Diamino-6-(5'-triphosphoryl-3',4'-trihydroxy-2'-oxopentyl)-amino-4-oxopyrimidine. Reaction R05048 (folE), as in step 3 of module M00126.
4) 2,5-Diamino-6-(5'-triphosphoryl-3',4'-trihydroxy-2'-oxopentyl)-amino-4-oxopyrimidine => 7,8-Dihydroneopterin 3'-triphosphate. Reaction R04639 (folE), as in step 4 of module M00126.
5) 7,8-Dihydroneopterin 3'-triphosphate => 6-Carboxy-5,6,7,8-tetrahydropterin. Reaction R09959.
6) 6-Carboxy-5,6,7,8-tetrahydropterin => 7-Carboxy-7-carbaguanine. 6-Carboxy-5,6,7,8-tetrahydropterin <=> 7-Carboxy-7-carbaguanine + Ammonia (R10002, EC 4.3.99.3). Catalysed by 7-carboxy-7-deazaguanine synthase: queE (ETR14_25960).
7) 7-Carboxy-7-carbaguanine => 7-Cyano-7-carbaguanine. 2 ATP + Ammonia + 7-Carboxy-7-carbaguanine <=> 2 AMP + 2 Diphosphate + 7-Cyano-7-carbaguanine (R09978, EC 6.3.4.20). Catalysed by 7-cyano-7-deazaguanine synthase: queC (ETR14_25965).
8) 7-Cyano-7-carbaguanine => 7-Aminomethyl-7-carbaguanine. 7-Aminomethyl-7-carbaguanine + 2 NADP+ <=> 7-Cyano-7-carbaguanine + 2 NADPH + 2 H+ (R07605, EC 1.7.1.13). Catalysed by 7-cyano-7-deazaguanine reductase: queF (ETR14_04060).

## Further reactions
  GTP => 2,5-Diamino-6-(5-phospho-D-ribosylamino)pyrimidin-4(3H)-one. GTP + 4 H2O <=> Formate + 2,5-Diamino-6-(5-phospho-D-ribosylamino)pyrimidin-4(3H)-one + 2 Orthophosphate (R00425, EC 3.5.4.25). Catalysed by GTP cyclohydrolase II: ribA (ETR14_10475); 3,4-dihydroxy 2-butanone 4-phosphate synthase / GTP cyclohydrolase II: ribB (ETR14_10930).
  7,8-Dihydroneopterin => 7,8-Dihydroxanthopterin. 7,8-Dihydroneopterin + Oxygen <=> 7,8-Dihydroxanthopterin + Formate + Glycolaldehyde (R11037, EC 1.13.11.81). Catalysed by 7,8-dihydroneopterin aldolase/epimerase/oxygenase: ETR14_08740.
  7,8-Dihydroneopterin <=> 7,8-Dihydromonapterin (R11073, EC 5.1.99.8). Catalysed by 7,8-dihydroneopterin aldolase/epimerase/oxygenase: ETR14_08740.
  Dihydrofolate <=> Folate. Dihydrofolate + NAD+ <=> Folate + NADH + H+ (R02235, EC 1.5.1.3). Catalysed by dihydrofolate reductase: ETR14_03985.
  Folate => Tetrahydrofolate. Tetrahydrofolate + 2 NAD+ <=> Folate + 2 NADH + 2 H+ (R00937, EC 1.5.1.3). Catalysed by dihydrofolate reductase: ETR14_03985.
  Tetrahydrofolate <=> THF-L-glutamate. ATP + Tetrahydrofolate + L-Glutamate <=> ADP + Orthophosphate + THF-L-glutamate (R00942, EC 6.3.2.17). Catalysed by dihydrofolate synthase / folylpolyglutamate synthase: ETR14_21555.
  Folate => Tetrahydrofolate. Tetrahydrofolate + 2 NADP+ <=> Folate + 2 NADPH + 2 H+ (R00940, EC 1.5.1.3). Catalysed by dihydrofolate reductase: ETR14_03985.
  Dihydrofolate <=> Folate. Dihydrofolate + NADP+ <=> Folate + NADPH + H+ (R02236, EC 1.5.1.3). Catalysed by dihydrofolate reductase: ETR14_03985.
  Tetrahydrobiopterin => 4a-Hydroxytetrahydrobiopterin. L-Phenylalanine + Tetrahydrobiopterin + Oxygen <=> L-Tyrosine + 4a-Hydroxytetrahydrobiopterin (R07211, EC 1.14.16.1). Catalysed by phenylalanine-4-hydroxylase: ETR14_08835.
  4a-Hydroxytetrahydrobiopterin => Dihydrobiopterin. 4a-Hydroxytetrahydrobiopterin <=> Dihydrobiopterin + H2O (R04734, EC 4.2.1.96). Catalysed by 4a-hydroxytetrahydrobiopterin dehydratase: ETR14_13785.
  7,8-Dihydrobiopterin => Tetrahydrobiopterin. Tetrahydrobiopterin + NADP+ <=> 7,8-Dihydrobiopterin + NADPH + H+ (R11765, EC 1.5.1.3). Catalysed by dihydrofolate reductase: ETR14_03985.
  Molybdoenzyme molybdenum cofactor => Guanylyl molybdenum cofactor. Molybdoenzyme molybdenum cofactor + GTP <=> Guanylyl molybdenum cofactor + Diphosphate (R11581, EC 2.7.7.77). Catalysed by molybdenum cofactor guanylyltransferase: ETR14_14110.
  Chorismate => 4-Amino-4-deoxychorismate. Chorismate + L-Glutamine <=> 4-Amino-4-deoxychorismate + L-Glutamate (R01716, EC 2.6.1.85). Catalysed by para-aminobenzoate synthetase / 4-amino-4-deoxychorismate lyase: pabB (ETR14_09755).
  4-Amino-4-deoxychorismate => 4-Aminobenzoate. 4-Amino-4-deoxychorismate <=> 4-Aminobenzoate + Pyruvate (R05553, EC 4.1.3.38). Catalysed by para-aminobenzoate synthetase / 4-amino-4-deoxychorismate lyase: pabB.
  THF-polyglutamate <=> THF-polyglutamate. ATP + THF-polyglutamate(n) + L-Glutamate <=> ADP + Orthophosphate + THF-polyglutamate(n+1) (R04241, EC 6.3.2.17). Catalysed by dihydrofolate synthase / folylpolyglutamate synthase: ETR14_21555.

## Modules complete in this genome
  Tetrahydrofolate biosynthesis, GTP => THF (M00126)
  Molybdenum cofactor biosynthesis, GTP => molybdenum cofactor (M00880)
